AGORA2 Dialister pneumosintes F0677: Urea cycle
Organism: Dialister pneumosintes F0677
3 reactions and 4 genes.

- L-Glutamate 5-semialdehyde -> 1-Pyrroline-5-carboxylate + H2O + H+ in the cytosol. L-Glutamate 5-Semialdehyde Dehydratase (Spontaneous), no gene assigned.
- H+ + Ornithine -> CO2 + Putrescine in the cytosol. Ornithine Decarboxylase (EC 4.1.1.17), encoded by BCB69_RS05030 or BCB69_RS00415 or BCB69_RS05005.
- S-Adenosylmethioninamine + Putrescine -> 5-Methylthioadenosine + H+ + Spermidine in the cytosol. Spermidine Synthase (EC 2.5.1.16), encoded by BCB69_RS05070.